L-arginine biosynthesis in Natrarchaeobius oligotrophus

Class: Amino-acid biosynthesis. Proteins placed by automatic annotation (unreviewed entries).

Sub-pathway: carbamoyl phosphate from bicarbonate
Step 1 of 1: carbamoyl-phosphate synthase (glutamine-hydrolyzing) (EC 6.3.5.5). Genes: carA (EA472_10555, A0A3N6MYX8)
  hydrogencarbonate + L-glutamine + 2 ATP + H2O = carbamoyl phosphate + L-glutamate + 2 ADP + phosphate + 2 H(+) [RHEA:18633]
  L-glutamine + H2O = L-glutamate + NH4(+) [RHEA:15889]
Step 1 of 1: carbamoyl-phosphate synthase (glutamine-hydrolyzing) (EC 6.3.5.5); carbamoyl-phosphate synthase (ammonia) (EC 6.3.4.16). Genes: carB (EA472_17200, A0A3N6NHH3)
  hydrogencarbonate + L-glutamine + 2 ATP + H2O = carbamoyl phosphate + L-glutamate + 2 ADP + phosphate + 2 H(+) [RHEA:18633]
  hydrogencarbonate + NH4(+) + 2 ATP = carbamoyl phosphate + 2 ADP + phosphate + 2 H(+) [RHEA:18029]

Sub-pathway: L-arginine from L-ornithine and carbamoyl phosphate
Step 2 of 3: argininosuccinate synthase (EC 6.3.4.5). Genes: argG (EA472_10060, A0A3N6NN75)
  L-citrulline + L-aspartate + ATP = 2-(N(omega)-L-arginino)succinate + AMP + diphosphate + H(+) [RHEA:10932]
Step 3 of 3: argininosuccinate lyase (EC 4.3.2.1). Genes: argH (EA472_10055, A0A3N6MX08)
  2-(N(omega)-L-arginino)succinate = fumarate + L-arginine [RHEA:24020]

Not placed at a step:
Member: [amino-group carrier protein]-L-2-aminoadipate 6-kinase (EC 2.7.2.17); [amino-group carrier protein]-L-glutamate 6-kinase (EC 2.7.2.19). Genes: lysZ (EA472_10035, A0A3N6MDT1)
  [amino-group carrier protein]-C-terminal-N-(1,4-dicarboxybutan-1-yl)-L-glutamine + ATP = [amino-group carrier protein]-C-terminal-N-(1-carboxy-5-phosphooxy-5-oxopentan-1-yl)-L-glutamine + ADP [RHEA:41944]
  [amino-group carrier protein]-C-terminal-gamma-(L-glutamyl)-L-glutamate + ATP = [amino-group carrier protein]-C-terminal-gamma-(5-phospho-L-glutamyl)-L-glutamate + ADP [RHEA:52632]
Member: [amino-group carrier protein]-6-phospho-L-2-aminoadipate reductase (EC 1.2.1.103); [amino-group carrier protein]-5-phospho-L-glutamate reductase (EC 1.2.1.106). Genes: lysY (EA472_10040, A0A3N6MAY2)
  [amino-group carrier protein]-C-terminal-N-(1-carboxy-5-oxopentan-1-yl)-L-glutamine + phosphate + NADP(+) = [amino-group carrier protein]-C-terminal-N-(1-carboxy-5-phosphooxy-5-oxopentan-1-yl)-L-glutamine + NADPH + H(+) [RHEA:41948]
  [amino-group carrier protein]-C-terminal-gamma-(L-glutamyl-5-semialdehyde)-L-glutamate + phosphate + NADP(+) = [amino-group carrier protein]-C-terminal-gamma-(5-phospho-L-glutamyl)-L-glutamate + NADPH + H(+) [RHEA:52668]
Member: [amino group carrier protein]-lysine hydrolase (EC 3.5.1.130); [amino group carrier protein]-ornithine hydrolase (EC 3.5.1.132). Genes: lysK (EA472_10025, A0A3N6PP72)
  [amino-group carrier protein]-C-terminal-gamma-(L-lysyl)-L-glutamate + H2O = [amino-group carrier protein]-C-terminal-L-glutamate + L-lysine [RHEA:48684]
  [amino-group carrier protein]-C-terminal-gamma-(L-ornithyl)-L-glutamate + H2O = [amino-group carrier protein]-C-terminal-L-glutamate + L-ornithine [RHEA:52676]
Member: [amino-group carrier protein]-gamma-(L-ornithyl)-L-glutamate aminotransferase (EC 2.6.1.124); [amino group carrier protein]-gamma-(L-lysyl)-L-glutamate aminotransferase (EC 2.6.1.118). Genes: lysJ (EA472_10030, A0A3N6N0G8)
  [amino-group carrier protein]-C-terminal-gamma-(L-ornithyl)-L-glutamate + 2-oxoglutarate = [amino-group carrier protein]-C-terminal-gamma-(L-glutamyl-5-semialdehyde)-L-glutamate + L-glutamate [RHEA:52672]
  [amino-group carrier protein]-C-terminal-gamma-(L-lysyl)-L-glutamate + 2-oxoglutarate = [amino-group carrier protein]-C-terminal-N-(1-carboxy-5-oxopentan-1-yl)-L-glutamine + L-glutamate [RHEA:41952]
